Organism: Muriicola jejuensis. Proteins placed by automatic annotation (unreviewed entries).

Sub-pathway: FAD from FMN
Step 1 of 1: FAD synthase (EC 2.7.7.2); riboflavin kinase (EC 2.7.1.26). Genes: GWK09_03885 (A0A6P0UAN4)
  FMN + ATP + H(+) = FAD + diphosphate [RHEA:17237]
  riboflavin + ATP = FMN + ADP + H(+) [RHEA:14357]

Pathway: FAD biosynthesis (cofactor biosynthesis) in Muriicola jejuensis.
